A KEGG organism pathway
Organism: Phenylobacterium montanum (Prokaryotes > Bacteria > Alphaproteobacteria > Phenylobacterium)
The steps and any description are KEGG's general ones. This genome's genes are matched to them by orthology.

[Genes]
* KCG34_10950: DUF4982 domain-containing protein [K01190; EC 3.2.1.23]
* KCG34_14300: DUF4981 domain-containing protein [K01190; EC 3.2.1.23]
* KCG34_25240: DUF4982 domain-containing protein [K01190; EC 3.2.1.23]
* KCG34_01355: family 20 glycosylhydrolase [K12373; EC 3.2.1.52]
* KCG34_10940: alpha-L-fucosidase [K01206; EC 3.2.1.51]
* KCG34_16815: alpha-L-fucosidase [K01206; EC 3.2.1.51]
* KCG34_25145: alpha-L-fucosidase [K01206; EC 3.2.1.51]
* KCG34_22075: N(4)-(beta-N-acetylglucosaminyl)-L-asparaginase [K01444; EC 3.5.1.26]

The pathway described above: Other glycan degradation - Phenylobacterium montanum
KEGG pathway caul00511
Class: Metabolism > Glycan biosynthesis and metabolism
